AGORA2 Campylobacter jejuni subsp jejuni 414: Glutamate metabolism
Organism: Campylobacter jejuni subsp jejuni 414
6 reactions and 5 genes.

- D-Glutamate <=> L-glutamate in the cytosol. glutamate racemase (EC 5.1.1.3), encoded by Campylobacter_jejuni_subsp_jejuni_414__.RAST.CDS.1764.
- 2-Oxoglutarate + L-alanine <=> L-glutamate + Pyruvate in the cytosol. L-Alanine Transaminase (EC 2.6.1.2), no gene assigned.
- ATP + L-glutamate + Ammonium => ADP + L-glutamine + H+ + phosphate in the cytosol. Glutamine Synthetase (EC 6.3.1.2), encoded by Campylobacter_jejuni_subsp_jejuni_414__.RAST.CDS.754.
- 2 L-glutamate + NADP+ <=> 2-Oxoglutarate + L-glutamine + H+ + NADPH in the cytosol. L-Glutamate:NADP+ oxidoreductase (transaminating) (EC 1.4.1.13), encoded by Campylobacter_jejuni_subsp_jejuni_414__.RAST.CDS.1838 and Campylobacter_jejuni_subsp_jejuni_414__.RAST.CDS.1837.
- 1-Pyrroline-5-carboxylate + 2 H2O + NAD+ => L-glutamate + H+ + NADH in the cytosol. 1-pyrroline-5-carboxylate dehydrogenase (EC 1.5.1.12), encoded by Campylobacter_jejuni_subsp_jejuni_414__.RAST.CDS.1614.
- L-Glutamate 5-semialdehyde + H2O + NAD+ => L-glutamate + 2 H+ + NADH in the cytosol. 1-pyrroline-5-carboxylate dehydrogenase (EC 1.5.1.12), encoded by Campylobacter_jejuni_subsp_jejuni_414__.RAST.CDS.1614.

Genes: Campylobacter_jejuni_subsp_jejuni_414__.RAST.CDS.754, Campylobacter_jejuni_subsp_jejuni_414__.RAST.CDS.1838, Campylobacter_jejuni_subsp_jejuni_414__.RAST.CDS.1837, Campylobacter_jejuni_subsp_jejuni_414__.RAST.CDS.1764, Campylobacter_jejuni_subsp_jejuni_414__.RAST.CDS.1614